Organism: Rattus norvegicus (translated from human by orthology)
Evidence: text mining, prediction, high-throughput screens or automatic expansion of pathway diagrams; not curated as such by hand

Text-mined or predicted regulation:
Transcription factors without a cited paper, each regulates transcription of [this gene product]: A0A8I5ZMQ8, Egr1, Esr1, Foxa1, Prdm14 [PAZAR, DoRothEA confidence D]

Target: A6HX59
Identifier: A6HX59